# Protein homeostasis > ubiquitin-proteasome system > ubiquitin-fold protein conjugation > ubiquitin conjugation (ubiquitylation) > ubiquitin-ligase E3 activities > RING-domain E3 ligase activities > RING-H2-class ligase activities > ubiquitin protein ligase (RIE1)

Organism: Ceratophyllum demersum
Source: MapMan bin assignment (PLAZA 5.0)

Genes assigned to this bin (10):
CDE05G2292 CDE07G0909 CDE04G0150 CDE06G0159 CDE02G0370 CDE02G0971 CDE04G0379 CDE12G0560 CDE11G1159 CDE11G0088

Identifier: 19.2.2.1.4.3.3.7
Parent bin: Protein homeostasis > ubiquitin-proteasome system > ubiquitin-fold protein conjugation > ubiquitin conjugation (ubiquitylation) > ubiquitin-ligase E3 activities > RING-domain E3 ligase activities > RING-H2-class ligase activities
